Organism: Sus scrofa

Receptors in cell-cell communication lists:
- FLT4: listed by ConnectomeDB2025; inferred from the human pair; PMID 21148085, 9435229
- ITGA9: listed by ConnectomeDB2025; inferred from the human pair; PMID 15590642
- ITGB1 (Integrin beta-1): listed by ConnectomeDB2025; inferred from the human pair; PMID 15590642
- KDR: listed by ConnectomeDB2025; inferred from the human pair; PMID 9435229
- NRP2: listed by ConnectomeDB2025; inferred from the human pair; PMID 16816121

Ligand: VEGFD